Translation factors in Rhodanobacter denitrificans 2APBS1

Genome GCF_000230695.2 (Gammaproteobacteria); 11 of 21 orthologous groups present.

- TufA, Translation elongation factor EF-Tu, a GTPase (COG0050): R2APBS1_RS04695 (WP_007514312.1, 396 aa)
- Pth, Peptidyl-tRNA hydrolase (COG0193; EC 3.1.1.29): R2APBS1_RS04660 (WP_015447075.1, 193 aa)
  an N-acyl-L-alpha-aminoacyl-tRNA + H2O = an N-acyl-L-amino acid + a tRNA + H(+)
- PrfA, Protein chain release factor RF1 (COG0216): R2APBS1_RS04620 (WP_015447069.1, 359 aa)
- Efp, Translation elongation factor P (EF-P)/translation initiation factor 5A (eIF-5A) (COG0231): R2APBS1_RS05825 (WP_007510530.1, 188 aa), R2APBS1_RS05980 (WP_015447233.1, 187 aa)
- Tsf, Translation elongation factor EF-Ts (COG0264): R2APBS1_RS05090 (WP_015447107.1, 293 aa)
- InfC, Translation initiation factor IF-3 (COG0290): R2APBS1_RS05125 (WP_081491576.1, 179 aa)
- InfA, Translation initiation factor IF-1 (COG0361): R2APBS1_RS07910 (WP_007508585.1, 72 aa)
- FusA, Translation elongation factor EF-G, a GTPase (COG0480): R2APBS1_RS03035 (WP_015446833.1, 709 aa), R2APBS1_RS04755 (WP_007514550.1, 705 aa), R2APBS1_RS15600 (WP_007513789.1, 679 aa)
- InfB, Translation initiation factor IF-2, a GTPase (COG0532): R2APBS1_RS07250 (WP_007513227.1, 933 aa)
- PrfB, Protein chain release factor PrfB (COG1186): R2APBS1_RS08165 (WP_099047132.1, 374 aa), R2APBS1_RS17460 (WP_007513673.1, 140 aa)
- PrfC, Peptide chain release factor RF-3 (COG4108): R2APBS1_RS03000 (WP_015446827.1, 533 aa)
Not found in this genome: SUI1 (COG0023), SUI2 (COG1093), GCD2 (COG1184), eRF1 (COG1503), GCD7 (COG1601), TIF6 (COG1976), EFB1 (COG2092), SelB (COG3276), TEF1 (COG5256), GCD11 (COG5257)
